Tetrahydrofolate interconversion in Aurantiacibacter spongiae

Class: One-carbon metabolism. Proteins placed by automatic annotation (unreviewed entries).

Member: glycine hydroxymethyltransferase (EC 2.1.2.1); D-alanine 2-hydroxymethyltransferase (EC 2.1.2.7). Genes: glyA (EG799_00165, A0A3N5CPD3)
  (6R)-5,10-methylene-5,6,7,8-tetrahydrofolate + glycine + H2O = (6S)-5,6,7,8-tetrahydrofolate + L-serine [RHEA:15481]
  (6R)-5,10-methylene-5,6,7,8-tetrahydrofolate + D-alanine + H2O = 2-methylserine + (6S)-5,6,7,8-tetrahydrofolate [RHEA:10064]
Member: methylenetetrahydrofolate reductase (NADH) (EC 1.5.1.54); methylenetetrahydrofolate reductase [NAD(P)H] (EC 1.5.1.20). Genes: metF (EG799_12015, A0A3N5DBW8)
  (6S)-5-methyl-5,6,7,8-tetrahydrofolate + NAD(+) = (6R)-5,10-methylene-5,6,7,8-tetrahydrofolate + NADH + H(+) [RHEA:19821]
Member: methenyltetrahydrofolate cyclohydrolase (EC 3.5.4.9); methylenetetrahydrofolate dehydrogenase (NADP(+)) (EC 1.5.1.5). Genes: folD (EG799_05090, A0A3N5CRS7)
  (6R)-5,10-methenyltetrahydrofolate + H2O = (6R)-10-formyltetrahydrofolate + H(+) [RHEA:23700]
  (6R)-5,10-methylene-5,6,7,8-tetrahydrofolate + NADP(+) = (6R)-5,10-methenyltetrahydrofolate + NADPH [RHEA:22812]
